Predicted complex NUAK1-RAB3IP-TMEM102
Organism: Homo sapiens
Complex Portal accession: CPX-22381

Components:
- NUAK1 (NUAK family SNF1-like kinase 1, UniProt O60285)
- TMEM102 (Transmembrane protein 102, UniProt Q8N9M5)
- RAB3IP (Rab-3A-interacting protein, UniProt Q96QF0)

hu.MAP: huMAP3_11954.1
Evidence: machine learning method evidence used in automatic assertion (ECO:0008004)